pyrimidine ribonucleotides interconversion

Organism: Zea mays M37W
Source: MaizeGDB_E2P2_M37W E2P2 pathway table (computationally predicted pathway/genome database)

Identifier: PWY-5687
Synonyms: pyrimidine biosynthesis
Pathway class: Pyrimidine Nucleotide Biosynthesis
Linked pathways: UMP -> UMP biosynthesis I

Summary (from the reference record of this pathway):
General Background Pyrimidine and purine nucleotides represent fundamental compounds central to both primary metabolism and many aspects of secondary plant metabolism. Involved in many cellular processes, pyrimidines are considered of vital importance for growth, development and reproduction [PMID 16669783, 9576794]. The de novo biosynthesis of pyrimidine ribonucleotides gives rise to uridine-5'-phosphate (UMP) from which all other pyrimidines within the cell are derived. Further phosphotransfer and nucleotide modification reactions (illustrated in this pathway) convert the monophosphate to diphosphate and triphosphate nucleotides. UDP is of special importance as it serves as a glycosyl carrier in a plethora of reactions involved in many primary and secondary metabolism pathways. About This Pathway The pyrimidine nucleotide metabolism enclosing phosphotransfer and nucleotide modification routes appears to connect to a network of interacting metabolic pathways involved in growth and development which is not well understood [PMID 15561724]. The first enzyme of the pathway, uridylate kinase, catalyzes the phosphorylation of UMP to form UDP. The enzyme from plants catalyzes both the formation of UDP and CDP from their corresponding monophosphates, and was thus named UMP/CMP kinase [PMID 15604701]. The conserved glycine-rich sequence GGPG(S/A)GK, a hallmark for all eukaryotic monophosphokinases [PMID 17143579], has been found of significant importance for ATP binding and enzyme catalysis [PMID 1303803]. The next enzyme in the pathway, nucleoside diphosphate kinase (NDK), catalyzes a reaction in which the terminal phosphate of a nucleoside-triphosphate is transferred to a nucleoside-diphosphate - in this case, the transfer of a phosphate from ATP to UDP, forming UTP. The enzyme has a broad substrate specificity, and is involved in the biosynthesis of several nucleoside-triphosphates, including formation of CTP from CDP. In Arabidopsis thaliana the enzyme is encoded by a small gene family and has been demonstrated to mediate polar auxin transport in plants [PMID 15927941] and interact with other proteins conferring stress tolerance [PMID 12506203]. Interconversion between thymidine and cytidine nucleosides is made possible by the glutamine (or ammonia)-dependnet enzyme CTP synthetase.

Reaction steps:
1. 2 H2O + UTP => 2 H+ + 2 phosphate + UMP (EC 3.6.1.5; RXN-12199)
   enzyme: apyrase, encoded by Zm00032ab016200, Zm00032ab024400, Zm00032ab042950, Zm00032ab114780, Zm00032ab115850, Zm00032ab133690, Zm00032ab161070, Zm00032ab173150, Zm00032ab187960, Zm00032ab202100, Zm00032ab302640, Zm00032ab337260, Zm00032ab345890, Zm00032ab408820, Zm00032ab418320, Zm00032ab422780, Zm00032ab451150
   follows step 5
2. UDP + H2O => phosphate + UMP + H+ (EC 3.6.1.6; RXN-12197)
   no enzyme is linked to this step in the database
   follows step 3
3. ATP + UMP => ADP + UDP (EC 2.7.4.22, 2.7.4.14; RXN-12002)
   enzyme: UMP kinase, encoded by Zm00032ab086930, Zm00032ab144130, Zm00032ab378570
   follows step 1
4. H2O + UTP => H+ + phosphate + UDP (EC 3.6.1.15; RXN-12196)
   enzyme: nucleoside-triphosphate phosphatase, encoded by Zm00032ab002720, Zm00032ab018790, Zm00032ab042950, Zm00032ab092020, Zm00032ab092040, Zm00032ab358240, Zm00032ab408820
   follows step 5
5. ATP + UDP => ADP + UTP (EC 2.7.4.6; UDPKIN-RXN)
   enzyme: nucleoside-diphosphate kinase, encoded by Zm00032ab024510, Zm00032ab084770, Zm00032ab188570, Zm00032ab310550, Zm00032ab361170, Zm00032ab428580, Zm00032ab428790
   follows step 3
6. ATP + UTP + L-glutamine + H2O => 2 H+ + ADP + phosphate + CTP + L-glutamate (EC 6.3.4.2; CTPSYN-RXN)
   enzyme: CTP synthase (glutamine hydrolyzing), encoded by Zm00032ab033740, Zm00032ab118430, Zm00032ab141100, Zm00032ab162670, Zm00032ab167030, Zm00032ab309300, Zm00032ab359740, Zm00032ab374430, Zm00032ab375640
7. H2O + CTP => H+ + phosphate + CDP (EC 3.6.1.15; RXN-12195)
   enzyme: nucleoside-triphosphate phosphatase, encoded by Zm00032ab002720, Zm00032ab018790, Zm00032ab042950, Zm00032ab092020, Zm00032ab092040, Zm00032ab358240, Zm00032ab408820
8. ADP + CTP => ATP + CDP (EC 2.7.4.6; CDPKIN-RXN)
   enzyme: nucleoside-diphosphate kinase, encoded by Zm00032ab024510, Zm00032ab084770, Zm00032ab188570, Zm00032ab310550, Zm00032ab361170, Zm00032ab428580, Zm00032ab428790
   follows step 6
9. CDP + H2O => phosphate + CMP + H+ (EC 3.6.1.6; RXN-12198)
   enzyme: nucleoside diphosphate phosphatase, encoded by Zm00032ab018790, Zm00032ab389360, Zm00032ab408820
   follows step 7, 11
10. 2 H2O + CTP => 2 H+ + 2 phosphate + CMP (EC 3.6.1.5; RXN-12200)
   enzyme: apyrase, encoded by Zm00032ab016200, Zm00032ab024400, Zm00032ab042950, Zm00032ab114780, Zm00032ab115850, Zm00032ab133690, Zm00032ab161070, Zm00032ab173150, Zm00032ab187960, Zm00032ab202100, Zm00032ab302640, Zm00032ab337260, Zm00032ab345890, Zm00032ab408820, Zm00032ab418320, Zm00032ab422780, Zm00032ab451150
   follows step 6
11. ATP + CMP <=> ADP + CDP (EC 2.7.4.14, 2.7.4.25; RXN-11832)
   enzyme: UMP/CMP kinase, encoded by Zm00032ab199370, Zm00032ab265840, Zm00032ab280020, Zm00032ab437810
   follows step 9

Genes (46): Zm00032ab016200, Zm00032ab024400, Zm00032ab042950, Zm00032ab114780, Zm00032ab115850, Zm00032ab133690, Zm00032ab161070, Zm00032ab173150, Zm00032ab187960, Zm00032ab202100, Zm00032ab302640, Zm00032ab337260, Zm00032ab345890, Zm00032ab408820, Zm00032ab418320, Zm00032ab422780, Zm00032ab451150, Zm00032ab086930, Zm00032ab144130, Zm00032ab378570, Zm00032ab002720, Zm00032ab018790, Zm00032ab092020, Zm00032ab092040, Zm00032ab358240, Zm00032ab024510, Zm00032ab084770, Zm00032ab188570, Zm00032ab310550, Zm00032ab361170, Zm00032ab428580, Zm00032ab428790, Zm00032ab033740, Zm00032ab118430, Zm00032ab141100, Zm00032ab162670, Zm00032ab167030, Zm00032ab309300, Zm00032ab359740, Zm00032ab374430, Zm00032ab375640, Zm00032ab389360, Zm00032ab199370, Zm00032ab265840, Zm00032ab280020, Zm00032ab437810
